Pathway: Valine, leucine and isoleucine biosynthesis - Xiashengella succiniciproducens
KEGG pathway alkq00290
Organism: Xiashengella succiniciproducens (Prokaryotes > Bacteria > Bacteroidota > Xiashengella)
Genes are placed on KEGG's reference pathway by orthology. The organism may not use every step.
Class: Metabolism > Amino acid metabolism

[Valine/isoleucine biosynthesis, pyruvate => valine / 2-oxobutanoate => isoleucine (module M00019, complete in this genome)]
Step 1: Pyruvate => (S)-2-Acetolactate. (S)-2-Acetolactate + CO2 <=> 2 Pyruvate (R00226, EC 2.2.1.6). Catalysed by acetolactate synthase I/II/III large subunit: ilvB (M9189_00980); acetolactate synthase I/III small subunit: ilvN (M9189_00975).
Step 2: (S)-2-Acetolactate <=> 3-Hydroxy-3-methyl-2-oxobutanoic acid (R05071, EC 1.1.1.86). Catalysed by ketol-acid reductoisomerase: ilvC (M9189_00970).
Step 3: 3-Hydroxy-3-methyl-2-oxobutanoic acid <=> (R)-2,3-Dihydroxy-3-methylbutanoate. (R)-2,3-Dihydroxy-3-methylbutanoate + NADP+ <=> 3-Hydroxy-3-methyl-2-oxobutanoic acid + NADPH + H+ (R04440, EC 1.1.1.86). Catalysed by ketol-acid reductoisomerase: ilvC.
Alternative to steps 2-3: (S)-2-Acetolactate => (R)-2,3-Dihydroxy-3-methylbutanoate. (R)-2,3-Dihydroxy-3-methylbutanoate + NADP+ <=> (S)-2-Acetolactate + NADPH + H+ (R04439, EC 1.1.1.86). Catalysed by ketol-acid reductoisomerase: ilvC.
Step 4: (R)-2,3-Dihydroxy-3-methylbutanoate => 3-Methyl-2-oxobutanoic acid. (R)-2,3-Dihydroxy-3-methylbutanoate <=> 3-Methyl-2-oxobutanoic acid + H2O (R04441, EC 4.2.1.9). Catalysed by dihydroxy-acid dehydratase: ilvD (M9189_00985), ilvD (M9189_04750).
Step 5: 3-Methyl-2-oxobutanoic acid => L-Valine. L-Valine + 2-Oxoglutarate <=> 3-Methyl-2-oxobutanoic acid + L-Glutamate (R01214, EC 2.6.1.42). Catalysed by branched-chain amino acid aminotransferase: M9189_00170, M9189_09345.
Step 6: New starting compound: 2-Oxobutanoate => (S)-2-Aceto-2-hydroxybutanoate. Pyruvate + 2-Oxobutanoate <=> (S)-2-Aceto-2-hydroxybutanoate + CO2 (R08648, EC 2.2.1.6). Catalysed by acetolactate synthase I/II/III large subunit: ilvB; acetolactate synthase I/III small subunit: ilvN.
Step 7: (S)-2-Aceto-2-hydroxybutanoate <=> (R)-3-Hydroxy-3-methyl-2-oxopentanoate (R05069, EC 1.1.1.86). Catalysed by ketol-acid reductoisomerase: ilvC.
Step 8: (R)-3-Hydroxy-3-methyl-2-oxopentanoate <=> (R)-2,3-Dihydroxy-3-methylpentanoate. (R)-2,3-Dihydroxy-3-methylpentanoate + NADP+ <=> (R)-3-Hydroxy-3-methyl-2-oxopentanoate + NADPH + H+ (R05068, EC 1.1.1.86). Catalysed by ketol-acid reductoisomerase: ilvC.
Step 9: (R)-2,3-Dihydroxy-3-methylpentanoate => (S)-3-Methyl-2-oxopentanoic acid. (R)-2,3-Dihydroxy-3-methylpentanoate <=> (S)-3-Methyl-2-oxopentanoic acid + H2O (R05070, EC 4.2.1.9). Catalysed by dihydroxy-acid dehydratase: ilvD.
Step 10: (S)-3-Methyl-2-oxopentanoic acid => L-Isoleucine. L-Isoleucine + 2-Oxoglutarate <=> (S)-3-Methyl-2-oxopentanoic acid + L-Glutamate (R02199, EC 2.6.1.42). Catalysed by branched-chain amino acid aminotransferase: M9189_00170, M9189_09345.

[Isoleucine biosynthesis, pyruvate => 2-oxobutanoate (module M00535, complete in this genome)]
Step 1: Pyruvate => (R)-2-Methylmalate. Acetyl-CoA + Pyruvate + H2O <=> (R)-2-Methylmalate + CoA (R07399, EC 2.3.3.21). Catalysed by (R)-citramalate synthase: M9189_00950.
Step 2: (R)-2-Methylmalate => 2-Methylmaleate. (R)-2-Methylmalate <=> 2-Methylmaleate + H2O (R03896, EC 4.2.1.35). Catalysed by 3-isopropylmalate/(R)-2-methylmalate dehydratase large subunit: leuC (M9189_00960); 3-isopropylmalate/(R)-2-methylmalate dehydratase small subunit: leuD (M9189_00955).
Step 3: 2-Methylmaleate => D-erythro-3-Methylmalate. 2-Methylmaleate + H2O <=> D-erythro-3-Methylmalate (R03898, EC 4.2.1.35). Catalysed by 3-isopropylmalate/(R)-2-methylmalate dehydratase large subunit: leuC; 3-isopropylmalate/(R)-2-methylmalate dehydratase small subunit: leuD.
Step 4: D-erythro-3-Methylmalate => 2-Oxobutanoate. 2-Oxobutanoate + CO2 + NADH + H+ <=> D-erythro-3-Methylmalate + NAD+ (R00994, EC 1.1.1.85). Catalysed by 3-isopropylmalate dehydrogenase: leuB (M9189_00945).

[Leucine biosynthesis, 2-oxoisovalerate => 2-oxoisocaproate (module M00432, complete in this genome)]
Step 1: 3-Methyl-2-oxobutanoic acid + Acetyl-CoA => alpha-Isopropylmalate. alpha-Isopropylmalate + CoA <=> Acetyl-CoA + 3-Methyl-2-oxobutanoic acid + H2O (R01213, EC 2.3.3.13). Catalysed by 2-isopropylmalate synthase: M9189_00965.
Step 2: alpha-Isopropylmalate <=> (2R,3S)-3-Isopropylmalate. alpha-Isopropylmalate <=> 2-Isopropylmaleate + H2O (R03968, EC 4.2.1.33). Catalysed by 3-isopropylmalate/(R)-2-methylmalate dehydratase large subunit: leuC; 3-isopropylmalate/(R)-2-methylmalate dehydratase small subunit: leuD. Then: (2R,3S)-3-Isopropylmalate <=> 2-Isopropylmaleate + H2O (R04001, EC 4.2.1.33). Catalysed by 3-isopropylmalate/(R)-2-methylmalate dehydratase large subunit: leuC; 3-isopropylmalate/(R)-2-methylmalate dehydratase small subunit: leuD.
Step 3: (2R,3S)-3-Isopropylmalate => 4-Methyl-2-oxopentanoate. (2R,3S)-3-Isopropylmalate + NAD+ <=> (2S)-2-Isopropyl-3-oxosuccinate + NADH + H+ (R04426, EC 1.1.1.85). Catalysed by 3-isopropylmalate dehydrogenase: leuB. Then: 4-Methyl-2-oxopentanoate + CO2 <=> (2S)-2-Isopropyl-3-oxosuccinate (R01652). Non-enzymatic.

[Further reactions]
L-Threonine => 2-Oxobutanoate. L-Threonine <=> 2-Oxobutanoate + Ammonia (R00996, EC 4.3.1.19). Catalysed by threonine dehydratase: ilvA (M9189_02640).
L-Leucine <=> 4-Methyl-2-oxopentanoate. L-Leucine + 2-Oxoglutarate <=> 4-Methyl-2-oxopentanoate + L-Glutamate (R01090, EC 2.6.1.42). Catalysed by branched-chain amino acid aminotransferase: M9189_00170, M9189_09345.

[Modules complete in this genome]
Valine/isoleucine biosynthesis, pyruvate => valine / 2-oxobutanoate => isoleucine (M00019)
Isoleucine biosynthesis, pyruvate => 2-oxobutanoate (M00535)
Isoleucine biosynthesis, threonine => 2-oxobutanoate => isoleucine (M00570)
Leucine biosynthesis, 2-oxoisovalerate => 2-oxoisocaproate (M00432)
